Organism: Ustilago bromivora. Proteins placed by automatic annotation (unreviewed entries).

Sub-pathway: (4-hydroxyphenyl)pyruvate from prephenate (NADP(+) route)
Step 1 of 1: prephenate dehydrogenase (NADP(+)) (EC 1.3.1.13). Genes: UBRO2_00869 (A0A1K0G881)
  prephenate + NADP(+) = 3-(4-hydroxyphenyl)pyruvate + CO2 + NADPH [RHEA:21640]

Pathway: L-tyrosine biosynthesis (amino-acid biosynthesis) in Ustilago bromivora.
